# RNA biosynthesis > transcriptional regulation > Homeobox  transcription factor superfamily > transcription factor (KNOX)

Organism: Brassica oleracea
Source: MapMan bin assignment (PLAZA 5.0)

Genes assigned to this bin (14):
BolC3t13065H BolC8t49827H BolC1t00686H BolC4t24455H BolC9t54808H BolC7t44791H BolC2t08824H BolC5t30962H BolC7t46355H BolC3t15694H BolC2t06440H BolC9t54887H BolC2t12032H BolC9t54495H

Identifier: 15.5.3.4
Parent bin: RNA biosynthesis > transcriptional regulation > Homeobox  transcription factor superfamily
